Pentose phosphate pathway in Pistricoccus aurantiacus CBA4606

Genome GCF_007954585.1 (Gammaproteobacteria); 6 of 8 orthologous groups present.

- Zwf, Glucose-6-phosphate dehydrogenase (COG0364; EC 1.1.1.49): FGL86_RS17660 (WP_147185986.1, 497 aa)
  D-glucose 6-phosphate + NADP(+) = 6-phospho-D-glucono-1,5-lactone + NADPH + H(+)
- Pgl, 6-phosphogluconolactonase (COG0363; EC 3.1.1.31): FGL86_RS17655 (WP_147185985.1, 227 aa)
  6-phospho-D-glucono-1,5-lactone + H2O = 6-phospho-D-gluconate + H(+)
- Rpe, Ribulose-5-phosphate 3-epimerase (COG0036; EC 5.1.3.1): FGL86_RS15910 (WP_147185679.1, 230 aa)
  D-ribulose 5-phosphate = D-xylulose 5-phosphate
- RpiA, Ribose 5-phosphate isomerase A (COG0120; EC 5.3.1.6): FGL86_RS04375 (WP_147183452.1, 223 aa)
  aldehydo-D-ribose 5-phosphate = D-ribulose 5-phosphate
- TktA, Transketolase (COG0021; EC 2.2.1.1): FGL86_RS02700 (WP_147183152.1, 665 aa)
  D-sedoheptulose 7-phosphate + D-glyceraldehyde 3-phosphate = aldehydo-D-ribose 5-phosphate + D-xylulose 5-phosphate
- TalB, Transaldolase (COG0176; EC 2.2.1.2): FGL86_RS10960 (WP_147184596.1, 311 aa)
  D-sedoheptulose 7-phosphate + D-glyceraldehyde 3-phosphate = D-erythrose 4-phosphate + beta-D-fructose 6-phosphate
Not found in this genome: Gnd (COG0362), RpiB (COG0698)
